Sucrose metabolism in Thorsellia anophelis DSM 18579

Class: Glycan biosynthesis. Proteins placed by automatic annotation (unreviewed entries).

Other members. Genes: SAMN02583745_00352 (A0A1H9YTU2)
